EMBL GEMs Rickettsia canadensis str McKiel, a genome-scale metabolic model of Rickettsia canadensis str McKiel: subsystems with one or two reactions
The model file names no subsystems; reactions are grouped by the subsystem or pathway that their identifiers have in BiGG, VMH, KEGG or MetaCyc, so a group may be only a fragment of its pathway.

- N-Acetyl-D-glucosamine 6-phosphate ⇌ N-Acetyl-D-glucosamine 1-phosphate in the cytosol. Phosphoacetylglucosamine mutase (EC 5.4.2.3), no gene assigned.
Subsystem: Aminosugars metabolism

- AMP + Inorganic triphosphate ⇌ ADP + Diphosphate in the cytosol. Adenylate kinase (Inorganic triphosphate) (EC 2.7.4.3), encoded by WP_012148973.1.
- H+ + H2O + 5-Methylcytosine ⇌ Ammonium + Thymine in the cytosol. 5-Methylcytosine aminohydrolase (EC 3.5.4.1), encoded by WP_012149178.1.
Subsystem: Nucleotide Metabolism

- DAMP + DATP ⇌ 2 DADP in the cytosol. Adenylate kinase (d form), encoded by WP_012148973.1.
Subsystem: Nucleotides

- NAD+ + Dihydrolipoamide → H+ + NADH + Lipoamide in the cytosol. Pyruvate dehydrogenase (dihydrolipoamide dehydrogenase) reversible (EC 1.8.1.4), no gene assigned.
- 2-Oxoglutarate + H+ + Lipoamide ⇌ CO2 + S Succinyldihydrolipoamide in the cytosol. Oxoglutarate dehydrogenase (lipoamide) (EC 1.2.4.2), encoded by WP_012148335.1.
Subsystem: TCA cycle

- L-Alanine ⇌ D-Alanine in the cytosol. Alanine racemase (EC 5.1.1.1), encoded by WP_012148242.1.
- 2-Oxoglutarate + L-Aspartate ⇌ L-Glutamate + Oxaloacetate in the cytosol. Aspartate transaminase (EC 2.6.1.1), encoded by WP_012148238.1.
Subsystem: Alanine and Aspartate Metabolism

- 2-Oxoglutarate + D-Alanine ⇌ D-Glutamate + Pyruvate in the cytosol. D-alanine transaminase (EC 2.6.1.21), no gene assigned.
Subsystem: Stickland Reaction

- ATP [cytosol] + H2O [cytosol] + L-Arginine [extracellular space] → ADP [cytosol] + L-Arginine [cytosol] + H+ [cytosol] + Phosphate [cytosol]. L-arginine transport via ABC system (EC 3.6.3.21), encoded by WP_012148282.1 and WP_012148302.1 and WP_012149218.1.
- ATP [cytosol] + H2O [cytosol] + L-Threonine [extracellular space] → ADP [cytosol] + H+ [cytosol] + Phosphate [cytosol] + L-Threonine [cytosol]. L-threonine transport via ABC system, no gene assigned.
Subsystem: ATP-driven transport

- CoA + 4 H+ + O-Succinylbenzoyl-CoA ⇌ Succinyl-CoA + Benzoyl-CoA in the cytosol. Benzoylsuccinyl-CoA thiolase, no gene assigned.
- 4 H+ + Succinyl-CoA + Benzoate ⇌ Succinate + Benzoyl-CoA in the cytosol. Succinyl:benzoate CoA transferase, no gene assigned.
Subsystem: Aromatic Compound degradation

- H+ [extracellular space] + Chorismate [extracellular space] ⇌ Chorismate [cytosol] + H+ [cytosol]. Chorismate transport inout via proton symport, no gene assigned.
Subsystem: Secondary transporters

- 2 S-Adenosyl-L-methionine + Coproporphyrinogen III + 2 NADPH + 2 Ferredoxin (oxidized form 4:2) → 2 CO2 + 2 5'-Deoxyadenosine + 2 H+ + 2 L-Methionine + 2 NADP+ + Protoporphyrinogen IX + 2 Ferredoxin (reduced form 4:2) in the cytosol. Oxygen Independent coproporphyrinogen-III oxidase, encoded by WP_012148342.1.
Subsystem: Vitamins and Cofactor Biosynthesis

- Hydrogen sulfide + L-Serine → L-Cysteine + H2O in the cytosol. L-cysteine (EC 4.2.1.22), no gene assigned.
- NAD+ + Dihydrolipoyl carrier protein LarG → H+ + NADH + Lipoyl carrier protein LarG in the cytosol. Dihydrolipoamide dehydrogenase, no gene assigned.
Subsystem: Glycine, serine and threonine metabolism

- ATP + H2O + L-Methionine → S-Adenosyl-L-methionine + Phosphate + Diphosphate in the cytosol. Methionine adenosyltransferase (EC 2.5.1.6), no gene assigned.
- S-Adenosyl-L-methionine + Cytosine ⇌ S-Adenosyl-L-homocysteine + H+ + 5-Methylcytosine in the cytosol. Cytosine 5 methyltransferase (EC 2.1.1.37), no gene assigned.
Subsystem: Methionine Metabolism

- ATP + Deoxyguanosine → ADP + DGMP + H+ in the cytosol. Deoxyguanosine kinase (EC 2.7.1.113, 2.7.1.145, 2.7.1.74), no gene assigned.
Subsystem: Purine metabolism

- L-Serine + 5,6,7,8-Tetrahydrofolate ⇌ Glycine + H2O + 5,10-Methylenetetrahydrofolate in the cytosol. Glycine hydroxymethyltransferase, reversible (EC 2.1.2.1), encoded by WP_012149071.1.
- NAD+ + L-Threonine → L-2-Amino-3-oxobutanoate + H+ + NADH in the cytosol. L-threonine dehydrogenase (EC 1.1.1.103), no gene assigned.
Subsystem: Glycine and Serine Metabolism

- H2O + Tryptophanyl-beta-D-glucuronide → D-Glucuronate + H+ + L-Tryptophan in the cytosol. Beta-glucuronidase (tryptophanyl), no gene assigned.
- L-Tryptophan + UDP-D-glucuronate ⇌ UDP + Tryptophanyl-beta-D-glucuronide in the cytosol. Glucuronosyltransferase (tryptophanyl), no gene assigned.
Subsystem: Galactose metabolism

- ATP + L-Glutamate + Ammonium → ADP + L-Glutamine + H+ + Phosphate in the cytosol. Glutamine synthetase (EC 6.3.1.2), encoded by WP_012148715.1.
- L-Glutamate + H2O + NAD+ → 2-Oxoglutarate + H+ + NADH + Ammonium in the cytosol. Glutamate dehydrogenase  NAD (EC 1.4.1.4), encoded by WP_012149086.1.
Subsystem: Glutamate metabolism

- H+ [extracellular space] + D-Glutamate [extracellular space] → D-Glutamate [cytosol] + H+ [cytosol]. D glutamate transport in via proton symport, no gene assigned.
Subsystem: DGLU transport

- Glyoxylate + H2O + O2 → H+ + Hydrogen peroxide + Oxalate in the cytosol. Glyoxylate dehydrogenase (EC 1.2.3.5), encoded by WP_012148652.1.
Subsystem: Glyoxylate and dicarboxylate metabolism

- Reduced glutathione + H2O → Cys-Gly + L-Glutamate in the cytosol. Glutathione hydralase (periplasmic) (EC 3.4.19, 3.4.19.13), no gene assigned.
Subsystem: Glutathione metabolism

- CO2 + H2O ⇌ H+ + Bicarbonate in the cytosol. HCO3 equilibration reaction (EC 4.2.1.1), spontaneous (no gene).
Subsystem: Butanoate metabolism

- Isocitrate + NAD+ ⇌ 2-Oxoglutarate + CO2 + NADH in the cytosol. Isocitrate dehydrogenase (NAD) (EC 1.1.1.41), encoded by WP_041405267.1.
Subsystem: Citrate cycle (TCA cycle)

- Potassium [cytosol] + H+ [extracellular space] → H+ [cytosol] + Potassium [extracellular space]. Potassium transport out via proton antiport, encoded by WP_012148962.1.
Subsystem: Channel-type facilitator

- Menaquinol 8 + 2 Pyruvate + Dihydrolipoyl carrier protein LarG ⇌ 2 D-Lactate + Menaquinone 8 + Lipoyl carrier protein LarG in the cytosol. Lactate dehydrogenase, no gene assigned.
Subsystem: Anaplerotic Pathway

- 2-Methylcitrate ⇌ Methylisocitrate in the cytosol. Methyl cis aconitase, no gene assigned.
Subsystem: Carbohydrates and related molecules

- L-Malate + NADP+ → CO2 + NADPH + Pyruvate in the cytosol. Malic enzyme (NADP) (EC 1.1.1.40), encoded by WP_012148845.1.
- H2O + Diphosphate → H+ + 2 Phosphate in the cytosol. Inorganic diphosphatase (EC 3.6.1.1), encoded by WP_012148527.1.
Subsystem: Anaplerotic Reactions

- ATP + H2O → ADP + H+ + Phosphate in the cytosol. Nucleoside-triphosphatase (ATP) (EC 3.6.4.9), encoded by WP_012148195.1 or WP_012148329.1.
- ATP + H2O → ADP + H+ + Phosphate in the cytosol. ATP maintenance requirement (EC 3.6.1.15, 3.6.1.3, 3.6.1.5), spontaneous (no gene).
Subsystem: Biomass and maintenance functions

- Nitrate + Reduced thioredoxin → H2O + Nitrite + Oxidized thioredoxin in the cytosol. NTRARz, encoded by WP_012148894.1.
Subsystem: Nitrite metabolism

- H+ + Oxalate → CO2 + Formate in the cytosol. Oxalate decarboxylase (EC 4.1.1.2), no gene assigned.
Subsystem: Photorespiration/Glyoxylate Degredation

- ATP + Bicarbonate + Propanoyl-CoA → ADP + H+ + (S)-Methylmalonyl-CoA + Phosphate in the cytosol. Propionyl-CoA carboxylase (EC 6.4.1.3), encoded by WP_012148476.1.
Subsystem: Propanoate metabolism

- ATP + Alpha-D-Ribose 5-phosphate ⇌ AMP + H+ + 5-Phospho-alpha-D-ribose 1-diphosphate in the cytosol. Phosphoribosylpyrophosphate synthetase (EC 2.7.6.1), encoded by WP_081422209.1.
Subsystem: Histidine metabolism

- 8 H+ + Sulfite + 3 Ferredoxin (reduced form 4:2) → 3 H2O + Hydrogen sulfide + 3 Ferredoxin (oxidized form 4:2) in the cytosol. Sulfite reductase (ferredoxin dependent), no gene assigned.
Subsystem: Sulfur metabolism

- DTDP-L-rhamnose + NADP+ ⇌ DTDP-4-dehydro-6-deoxy-L-mannose + H+ + NADPH in the cytosol. DTDP-4-dehydrorhamnose reductase (EC 1.1.1.133), encoded by WP_012148888.1.
Subsystem: Lipopolysaccharide biosynthesis

- L-Allo-threonine → Acetaldehyde + Glycine in the cytosol. L-allo-Threonine Aldolase (EC 4.1.2.5), encoded by WP_012149071.1.
- L-Threonine → Acetaldehyde + Glycine in the cytosol. Threonine aldolase (EC 4.1.2.5), encoded by WP_012149071.1.
Subsystem: Glycine, serine, alanine, and threonine metabolism

- H2O + UDP-N-acetyl-D-glucosamine → N-Acetyl-D-mannosamine + H+ + UDP in the cytosol. UDP-N-acetyl-D-glucosamine 2-epimerase (Hydrolysis) (EC 5.1.3.7), encoded by WP_012148886.1.
Subsystem: Aminosugar metabolism